Pyrimidine salvage in Terricaulis silvestris 0127 4

Genome GCF_009792355.1 (Alphaproteobacteria); 3 of 11 orthologous groups present.

- Udk, Uridine kinase (COG0572; EC 2.7.1.48): DSM104635_RS06375 (WP_158765401.1, 203 aa)
- NrdB, Ribonucleotide reductase beta subunit (COG0208; EC 1.17.4.1): DSM104635_RS14090 (WP_158766814.1, 345 aa)
- NrdA, Ribonucleotide reductase alpha subunit (COG0209; EC 1.17.4.1): DSM104635_RS05990 (WP_158765332.1, 613 aa), DSM104635_RS11270 (WP_158766293.1, 929 aa)
Not found in this genome: Cdd (COG0295), SsnA (COG0402), Upp (COG0035), PyrR (COG2065), DeoA (COG0213), Tdk (COG1435), Udp (COG2820), URH1 (COG1957)
